Organism: Amborella trichopoda
Source: MapMan bin assignment (PLAZA 5.0)

Genes assigned to this bin (1):
- ATR0712G135

MapMan bin: Cell cycle organisation > cell cycle control > regulation > transcription factor (DEL)
Identifier: 13.1.2.3
Parent bin: Cell cycle organisation > cell cycle control > regulation
